Organism: Metarhizium rileyi. Proteins placed by automatic annotation (unreviewed entries).

Other members. Genes: NOR_01436 (A0A167IWA9)

Pathway: L-lysine degradation via saccharopine pathway (amino-acid degradation) in Metarhizium rileyi.
